Organism: Asparagus officinalis
Source: MapMan bin assignment (PLAZA 5.0)

Genes assigned to this bin (4):
evm.TU.AsparagusV1_03.2521.V1.1, evm.TU.AsparagusV1_03.2737.V1.1, evm.TU.AsparagusV1_04.2491.V1.1, evm.TU.AsparagusV1_07.2508.V1.1

MapMan bin: Cytoskeleton organisation > microtubular network > microtubule dynamics > microtubule (MT) plus-end-tracking > MT plus-end-tracking protein (SPR1)
Identifier: 20.1.5.1.3
Parent bin: Cytoskeleton organisation > microtubular network > microtubule dynamics > microtubule (MT) plus-end-tracking
